Citrate cycle (TCA cycle) in Anaerostipes rhamnosivorans
Subsystem of 1229621.4 (emmamglass/ProbioticsAndWomensHealth), a genome-scale metabolic model of Anaerostipes rhamnosivorans. It holds 9 reactions and 9 genes.
The model file names no subsystems; reactions are grouped by the subsystem or pathway that their identifiers have in BiGG, VMH, KEGG or MetaCyc, so a group may be only a fragment of its pathway.
The model names genes by KEGG entries, such as arf:AR1Y2_0008. These are probably homologs, not this organism's own genes.

1. Fumarate Hydratase, EC 4.2.1.2
   L-Malate <-> Fumarate + H2O  (cytosol)
   Genes: arf:AR1Y2_0008 or arf:AR1Y2_0007

2. Complex_II, EC 1.3.5.1
   Succinate + Q <-> QH2 + Fumarate  (cytosol)
   Genes: gfe:Gferi_05280

3. Pyruvic Carboxylase, EC 6.4.1.1
   ATP + Pyruvate + H2CO3 -> ADP + Phosphate + Oxaloacetate + H+  (cytosol)
   Genes: arf:AR1Y2_1273

4. Citrate Synthase, EC 2.3.3.1, 2.3.3.16, 2.3.3.3
   Oxaloacetate + H2O + Acetyl-CoA -> Citrate + CoA + H+  (cytosol)
   Genes: arf:AR1Y2_2817 or arf:AR1Y2_0699

5. Aconitate Hydratase, EC 4.2.1.3, 4.2.1.4
   Citrate <-> H2O + cis-Aconitate  (cytosol)
   Genes: arf:AR1Y2_2128

6. Aconitate Hydratase, Cytoplasmic, Putative / Citrate Hydro-Lyase/Aconitase, Putative, EC 4.2.1.3
   cis-Aconitate + H2O <-> Isocitrate  (cytosol)
   Genes: arf:AR1Y2_2128

7. Isocitrate:Nadp+ Oxidoreductase, EC 1.1.1.42
   Isocitrate + NADP <-> NADPH + H+ + Oxalosuccinate  (cytosol)
   Genes: arf:AR1Y2_2833

8. IDH (ambiguous), EC 1.1.1.42, 4.1.1.-
   Oxalosuccinate + H+ -> CO2 + 2-Oxoglutarate  (cytosol)
   Genes: arf:AR1Y2_2833

9. 2-oxoacid dehydrogenase family protein, EC 2.3.1.61
   Succinyl-CoA + Dihydrolipoamide-E <-> S-Succinyldihydrolipoamide-E + CoA  (cytosol)
   Genes: arf:AR1Y2_1810

Genes: arf:AR1Y2_0008, arf:AR1Y2_0007, arf:AR1Y2_2817, arf:AR1Y2_0699, arf:AR1Y2_1273, arf:AR1Y2_2833, gfe:Gferi_05280, arf:AR1Y2_1810, arf:AR1Y2_2128